# RNA degradation - Paenibacillus graminis
KEGG pathway pgm03018
Organism: Paenibacillus graminis (Prokaryotes > Bacteria > Bacilli > Paenibacillus)
Projected from a reference pathway through KEGG orthologs, so not all of it need apply to this organism.
Class: Genetic Information Processing > Folding, sorting and degradation

The correct processing, quality control and turnover of cellular RNA molecules are critical to many aspects in the expression of genetic information. In eukaryotes, two major pathways of mRNA decay exist and both pathways are initiated by poly(A) shortening of the mRNA. In the 5' to 3' pathway, this is followed by decapping which then permits the 5' to 3' exonucleolytic degradation of transcripts. In the 3' to 5' pathway, the exosome, a large multisubunit complex, plays a key role. The exosome exists in archaeal cells, too. In bacteria, endoribonuclease E, a key enzyme involved in RNA decay and processing, organizes a protein complex called degradosome. RNase E or R interacts with the phosphate-dependent exoribonuclease polynucleotide phosphorylase, DEAD-box helicases, and additional factors in the RNA-degrading complex.

Genes:
- eno (PGRAT_00920): enolase [K01689; EC 4.2.1.11]
- PGRAT_18365: polynucleotide phosphorylase [K00962; EC 2.7.7.8]
- PGRAT_18200: DEAD/DEAH box helicase [K11927; EC 5.6.2.7]
- PGRAT_11570: RNA helicase [K05592; EC 5.6.2.7]
- PGRAT_11960: DEAD/DEAH box helicase [K05592; EC 5.6.2.7]
- PGRAT_07370: ATP-dependent DNA helicase RecQ [K03654; EC 5.6.2.4]
- PGRAT_00610: transcription termination factor Rho [K03628]
- PGRAT_18230: ribonuclease [K18682; EC 3.1.-.-]
- PGRAT_15910: ribonuclease J [K12574; EC 3.1.-.-]
- PGRAT_18320: ribonuclease J [K12574; EC 3.1.-.-]
- PGRAT_11920: 6-phosphofructokinase [K00850; EC 2.7.1.11]
- dnaK (PGRAT_25095): molecular chaperone DnaK [K04043]
- groEL (PGRAT_05930): molecular chaperone GroEL [K04077; EC 5.6.1.7]
- PGRAT_13755: RNA chaperone Hfq [K03666]
- PGRAT_17605: RNA-binding protein Hfq [K03666]
- PGRAT_17145: polyphosphate kinase [K00937; EC 2.7.4.1]
